One subsystem of EMBL GEMs Pontibacter indicus LP100, a genome-scale metabolic model of Pontibacter indicus LP100: 3 reactions and 2 genes.
The model file names no subsystems; reactions are grouped by the subsystem or pathway that their identifiers have in BiGG, VMH, KEGG or MetaCyc, so a group may be only a fragment of its pathway.

1. DCTP deaminase, EC 3.5.4.13
   CTP + H+ + H2O -> Ammonium + UTP  (cytosol)
   Genes: WP_076665732.1

2. ITP:cytidine 5'-phosphotransferase, EC 2.7.1.48
   Cytidine + ITP -> CMP + H+ + IDP  (cytosol)
   Genes: WP_076669385.1

3. Uridine kinase (ITP:Uridine), EC 2.7.1.48
   ITP + Uridine -> H+ + IDP + UMP  (cytosol)
   Genes: WP_076669385.1

Subsystem: Pyrimidine metabolism